RNA processing > RNA surveillance > non-canonical RNA decapping and decay > decapping nuclease (DXO1)
Digitaria exilis, MapMan bin assignment (PLAZA 5.0)

Identifier: 16.4.3.1
Parent bin: RNA processing > RNA surveillance > non-canonical RNA decapping and decay

Genes assigned to this bin (2):
- Dexi3B01G0025680
- Dexi3A01G0025060
